Benzoate degradation - Elizabethkingia ursingii
KEGG pathway ego00362
Organism: Elizabethkingia ursingii (Prokaryotes > Bacteria > Bacteroidota > Elizabethkingia)
Derived from the reference map by orthology, which does not show that the pathway is active here.
Class: Metabolism > Xenobiotics biodegradation and metabolism

[Reactions]
* Cyclohexane-1-carboxylate => trans-4-Hydroxycyclohexanecarboxylate. Cyclohexane-1-carboxylate + 2 Reduced ferredoxin + Oxygen + 2 H+ <=> trans-4-Hydroxycyclohexanecarboxylate + 2 Oxidized ferredoxin + H2O (R13327, EC 1.14.15.40). Catalysed by ferredoxin, 2Fe-2S: BBD34_14415.
* 3-Oxoadipyl-CoA => Succinyl-CoA + Acetyl-CoA. Succinyl-CoA + Acetyl-CoA <=> CoA + 3-Oxoadipyl-CoA (R00829, EC 2.3.1.16, 2.3.1.174). Catalysed by acetyl-CoA acyltransferase: BBD34_00250; 3-oxoadipyl-CoA thiolase: BBD34_06670.
* 3-Hydroxypimeloyl-CoA => 3-Oxopimeloyl-CoA. 3-Hydroxypimeloyl-CoA + NAD+ <=> 3-Oxopimeloyl-CoA + NADH + H+ (R05305, EC 1.1.1.35). Catalysed by 3-hydroxyacyl-CoA dehydrogenase: BBD34_00260.
* 3-Oxopimeloyl-CoA => Glutaryl-CoA. 3-Oxopimeloyl-CoA + CoA <=> Glutaryl-CoA + Acetyl-CoA (R05586, EC 2.3.1.16). Catalysed by acetyl-CoA acyltransferase: BBD34_00250.
* Glutaryl-CoA => Crotonoyl-CoA. Glutaryl-CoA + Electron-transferring flavoprotein <=> Crotonoyl-CoA + Reduced electron-transferring flavoprotein + CO2 (R02488, EC 1.3.8.6). Catalysed by glutaryl-CoA dehydrogenase: BBD34_00555, BBD34_13460.
* (S)-3-Hydroxybutanoyl-CoA => Acetoacetyl-CoA. (S)-3-Hydroxybutanoyl-CoA + NADP+ <=> Acetoacetyl-CoA + NADPH + H+ (R01976, EC 1.1.1.157). Catalysed by 3-hydroxybutyryl-CoA dehydrogenase: BBD34_06680, BBD34_13335, BBD34_16145.
* Acetoacetyl-CoA => Acetyl-CoA. 2 Acetyl-CoA <=> CoA + Acetoacetyl-CoA (R00238, EC 2.3.1.16, 2.3.1.9). Catalysed by acetyl-CoA C-acetyltransferase: BBD34_00385; acetyl-CoA acyltransferase: BBD34_00250.
